Protein lipoylation via exogenous pathway in Enterococcus canis

Class: Protein modification. Proteins placed by automatic annotation (unreviewed entries).

Sub-pathway: protein N(6)-(lipoyl)lysine from lipoate
Step 1 of 2: lipoate--protein ligase (EC 6.3.1.20). Genes: RU97_GL001773 (A0A1L8RF22), RU97_GL001826 (A0A1L8RF82)
  L-lysyl-[lipoyl-carrier protein] + (R)-lipoate + ATP = N(6)-[(R)-lipoyl]-L-lysyl-[lipoyl-carrier protein] + AMP + diphosphate + H(+) [RHEA:49288]
